Arachidonic acid metabolism - Ursus maritimus (polar bear)
KEGG pathway umr00590
Organism: Ursus maritimus (polar bear) (Eukaryotes > Animals > Mammals > Carnivora)
The steps and any description are KEGG's general ones. This genome's genes are matched to them by orthology.
Class: Metabolism > Lipid metabolism

[Reactions]
- Phosphatidylcholine <=> Arachidonate. Phosphatidylcholine + H2O <=> 1-Acyl-sn-glycero-3-phosphocholine + Arachidonate (R01317, EC 3.1.1.4). Catalysed by secretory phospholipase A2: PLA2G12A (103661738), PLA2G2D (103666594), PLA2G5 (103666595), 103666596, PLA2G2C (103666807), PLA2G2F (103666808), PLA2G12B (103667814), 103668617, PLA2G1B (103678328), PLA2G3 (103681088); phospholipase B1, membrane-associated: PLB1 (103671911); cytosolic phospholipase A2: PLA2G4A (103668635), PLA2G4E (103673432), PLA2G4F (103673531), PLA2G4D (103673532); calcium-independent phospholipase A2: PLA2G6 (103676531); HRAS-like suppressor 3: 103679410, PLAAT3 (103679412).
- Arachidonate => Prostaglandin G2. Arachidonate + 2 Oxygen <=> Prostaglandin G2 (R01590, EC 1.14.99.1). Catalysed by prostaglandin-endoperoxide synthase 1: PTGS1 (103670355); prostaglandin-endoperoxide synthase 2: PTGS2 (103668648).
- Prostaglandin G2 => Prostaglandin H2. Prostaglandin H2 + Acceptor + H2O <=> Prostaglandin G2 + Reduced acceptor (R00073, EC 1.14.99.1). Catalysed by prostaglandin-endoperoxide synthase 1: PTGS1; prostaglandin-endoperoxide synthase 2: PTGS2.
- Prostaglandin F2alpha => 15-Keto-prostaglandin F2alpha. Prostaglandin F2alpha + NAD+ <=> 15-Keto-prostaglandin F2alpha + NADH + H+ (R02683, EC 1.1.1.141). Catalysed by 15-hydroxyprostaglandin dehydrogenase (NAD): HPGD (103675927).
- Prostaglandin H2 <=> Prostaglandin E2 (R02265, EC 5.3.99.3). Catalysed by microsomal prostaglandin-E synthase 2: PTGES2 (103670289); microsomal prostaglandin-E synthase 1: PTGES (103670266); cytosolic prostaglandin-E synthase: PTGES3 (103656317).
- Prostaglandin E2 => (5Z,13E)-11alpha-Hydroxy-9,15-dioxoprost-5,13-dienoate. Prostaglandin E2 + NAD+ <=> (5Z,13E)-11alpha-Hydroxy-9,15-dioxoprost-5,13-dienoate + NADH + H+ (R02580, EC 1.1.1.141). Catalysed by 15-hydroxyprostaglandin dehydrogenase (NAD): HPGD.
- (5Z,13E)-11alpha-Hydroxy-9,15-dioxoprost-5,13-dienoate => (5Z)-11alpha-Hydroxy-9,15-dioxoprostanoate. (5Z)-11alpha-Hydroxy-9,15-dioxoprostanoate + NAD+ <=> (5Z,13E)-11alpha-Hydroxy-9,15-dioxoprost-5,13-dienoate + NADH + H+ (R04556, EC 1.3.1.48). Catalysed by prostaglandin reductase 3: PTGR3 (103658463); prostaglandin reductase 1: PTGR1 (103678576); prostaglandin reductase 2: PTGR2 (103671325).
- (5Z,13E)-11alpha-Hydroxy-9,15-dioxoprost-5,13-dienoate => (5Z)-11alpha-Hydroxy-9,15-dioxoprostanoate. (5Z)-11alpha-Hydroxy-9,15-dioxoprostanoate + NADP+ <=> (5Z,13E)-11alpha-Hydroxy-9,15-dioxoprost-5,13-dienoate + NADPH + H+ (R04557, EC 1.3.1.48). Catalysed by prostaglandin reductase 3: PTGR3; prostaglandin reductase 1: PTGR1; prostaglandin reductase 2: PTGR2.
- Prostaglandin E2 => Prostaglandin F2alpha. Prostaglandin F2alpha + NADP+ <=> Prostaglandin E2 + NADPH + H+ (R02581, EC 1.1.1.184, 1.1.1.189). Catalysed by carbonyl reductase 1: 103673139, 103673143, 103673144, 103673226, 103673228; carbonyl reductase 2: 103666010; carbonyl reductase 3: CBR3 (103673146).
- Prostaglandin H2 <=> Prostaglandin D2 (R02266, EC 5.3.99.2). Catalysed by prostaglandin-H2 D-isomerase: PTGDS (103675299); prostaglandin-H2 D-isomerase / glutathione transferase: HPGDS (103677906).
- Prostaglandin D2 => 11-epi-Prostaglandin F2alpha. 11-epi-Prostaglandin F2alpha + NADP+ <=> Prostaglandin D2 + H+ + NADPH (R02799, EC 1.1.1.188). Catalysed by aldo-keto reductase family 1 member C3: 103676234.
- Prostaglandin H2 <=> Prostaglandin I2 (R02267, EC 5.3.99.4). Catalysed by prostacyclin synthase: PTGIS (103669841).
- Prostaglandin H2 <=> Thromboxane A2 (R02268, EC 5.3.99.5). Catalysed by thromboxane-A synthase: TBXAS1 (103669108).
- Prostaglandin H2 => Prostaglandin F2alpha. Thioredoxin + Prostaglandin H2 <=> Thioredoxin disulfide + Prostaglandin F2alpha (R09506, EC 1.11.1.20). Catalysed by prostamide/prostaglandin F2alpha synthase: PRXL2B (103678433).
- Arachidonate => 15(S)-HPETE. Arachidonate + Oxygen <=> 15(S)-HPETE (R01593, EC 1.13.11.33). Catalysed by arachidonate 15-lipoxygenase: ALOX15 (103660453); arachidonate 15-lipoxygenase (second type) / 8-lipoxygenase (S-type): ALOX15B (103660486).
- 15(S)-HPETE => (15S)-15-Hydroxy-5,8,11-cis-13-trans-eicosatetraenoate. 2 Glutathione + 15(S)-HPETE <=> Glutathione disulfide + (15S)-15-Hydroxy-5,8,11-cis-13-trans-eicosatetraenoate + H2O (R07035, EC 1.11.1.12). Catalysed by phospholipid-hydroperoxide glutathione peroxidase: GPX4 (103681777).
- 15(S)-HPETE <=> 15H-11,12-EETA (R07042, EC 1.14.14.1). Catalysed by cytochrome P450 family 2 subfamily C: 103659697, 103670756; cytochrome P450 family 2 subfamily J: 103663082.
- 15H-11,12-EETA => 11,12,15-THETA. 15H-11,12-EETA + H2O <=> 11,12,15-THETA (R07044, EC 1.14.14.1). Catalysed by cytochrome P450 family 2 subfamily J: 103663082.
- 15(S)-HPETE <=> 11H-14,15-EETA (R07043, EC 1.14.14.1). Catalysed by cytochrome P450 family 2 subfamily C: 103659697, 103670756; cytochrome P450 family 2 subfamily J: 103663082.
- 11H-14,15-EETA => 11,14,15-THETA. 11H-14,15-EETA + H2O <=> 11,14,15-THETA (R07045, EC 1.14.14.1). Catalysed by cytochrome P450 family 2 subfamily J: 103663082.
- Arachidonate => 5(S)-HPETE. Arachidonate + Oxygen <=> 5(S)-HPETE (R01595, EC 1.13.11.34). Catalysed by arachidonate 5-lipoxygenase: ALOX5 (103668062).
- 5(S)-HPETE => Leukotriene A4. 5(S)-HPETE <=> Leukotriene A4 + H2O (R03058, EC 1.13.11.34). Catalysed by arachidonate 5-lipoxygenase: ALOX5.
- Leukotriene A4 => Leukotriene B4. Leukotriene A4 + H2O <=> Leukotriene B4 (R03057, EC 3.3.2.6). Catalysed by leukotriene-A4 hydrolase: LTA4H (103660125).
- Leukotriene B4 => 12-Keto-leukotriene B4. Leukotriene B4 + NAD+ <=> 12-Keto-leukotriene B4 + H+ + NADH (R03863, EC 1.3.1.48). Catalysed by prostaglandin reductase 3: PTGR3; prostaglandin reductase 1: PTGR1; prostaglandin reductase 2: PTGR2.
- Leukotriene B4 => 12-Keto-leukotriene B4. Leukotriene B4 + NADP+ <=> 12-Keto-leukotriene B4 + H+ + NADPH (R03864, EC 1.3.1.48). Catalysed by prostaglandin reductase 3: PTGR3; prostaglandin reductase 1: PTGR1; prostaglandin reductase 2: PTGR2.
- Leukotriene A4 => Leukotriene C4. Leukotriene A4 + Glutathione <=> Leukotriene C4 (R03059, EC 4.4.1.20). Catalysed by leukotriene-C4 synthase: LTC4S (121100662).
- Leukotriene C4 => Leukotriene D4. Leukotriene C4 + H2O <=> Leukotriene D4 + L-Glutamate (R09875, EC 3.4.19.14). Catalysed by gamma-glutamyltranspeptidase / glutathione hydrolase / leukotriene-C4 hydrolase: GGT1 (103669205), GGT5 (103669206).
- 5(S)-HPETE => 5(S)-HETE. 2 Glutathione + 5(S)-HPETE <=> Glutathione disulfide + 5(S)-HETE + H2O (R07034, EC 1.11.1.12). Catalysed by phospholipid-hydroperoxide glutathione peroxidase: GPX4.
- Arachidonate => 12(S)-HPETE. Arachidonate + Oxygen <=> 12(S)-HPETE (R01596, EC 1.13.11.31). Catalysed by arachidonate 12-lipoxygenase: ALOX12 (103660455).
- 12(S)-HPETE <=> Hepoxilin A3 (R07039, EC 5.4.4.7). Catalysed by hydroperoxy icosatetraenoate dehydratase/isomerase: ALOXE3 (103660488).
- 12(S)-HPETE <=> Hepoxilin B3 (R07040, EC 5.4.4.7). Catalysed by hydroperoxy icosatetraenoate dehydratase/isomerase: ALOXE3.
- 12(S)-HPETE => 12(S)-HETE. 2 Glutathione + 12(S)-HPETE <=> Glutathione disulfide + 12(S)-HETE + H2O (R13043, EC 1.11.1.12). Catalysed by phospholipid-hydroperoxide glutathione peroxidase: GPX4.
- 12(S)-HPETE => 12-OxoETE. 12(S)-HPETE <=> 12-OxoETE + H2O (R13045, EC 4.2.1.152). Catalysed by hydroperoxy icosatetraenoate dehydratase/isomerase: ALOXE3.
- Arachidonate => 12(R)-HPETE. Arachidonate + Oxygen <=> 12(R)-HPETE (R07038, EC 1.13.11.-). Catalysed by arachidonate 12-lipoxygenase (R-type): ALOX12B (103660487).
- 12(R)-HPETE => 12-OxoETE. 12(R)-HPETE <=> 12-OxoETE + H2O (R13044, EC 4.2.1.152). Catalysed by hydroperoxy icosatetraenoate dehydratase/isomerase: ALOXE3.
- Arachidonate => 20-HETE. Arachidonate + [Reduced NADPH---hemoprotein reductase] + Oxygen <=> 20-HETE + [Oxidized NADPH---hemoprotein reductase] + H2O (R07041, EC 1.14.14.80). Catalysed by long-chain fatty acid omega-monooxygenase: 103661830; long-chain fatty acid omega-monooxygenase: 103670742.
- Arachidonate => 19(S)-HETE. Arachidonate + [Reduced NADPH---hemoprotein reductase] + Oxygen <=> 19(S)-HETE + [Oxidized NADPH---hemoprotein reductase] + H2O (R07046, EC 1.14.14.1, 1.14.14.80, 1.14.14.-). Catalysed by cytochrome P450 family 2 subfamily E1: 103658635; cytochrome P450 family 2 subfamily J: 103663082; long-chain fatty acid omega-monooxygenase: 103661830; long-chain fatty acid omega-monooxygenase: 103670742.
- Arachidonate => 14,15-EET. Arachidonate + Oxygen + NADPH + H+ <=> 14,15-EET + NADP+ + H2O (R07048, EC 1.14.14.1). Catalysed by cytochrome P450 family 2 subfamily B: 103677389, 103677390; cytochrome P450 family 2 subfamily C: 103659697, 103670756; cytochrome P450 family 2 subfamily J: 103663082.
- 14,15-EET => 14,15-DHET. 14,15-EET + H2O <=> 14,15-DHET (R07108, EC 3.3.2.10). Catalysed by soluble epoxide hydrolase / lipid-phosphate phosphatase: EPHX2 (103675990).
- Arachidonate => 11,12-EET. Arachidonate + Oxygen + NADPH + H+ <=> 11,12-EET + NADP+ + H2O (R07050, EC 1.14.14.1). Catalysed by cytochrome P450 family 2 subfamily B: 103677389, 103677390; cytochrome P450 family 2 subfamily C: 103659697, 103670756; cytochrome P450 family 2 subfamily J: 103663082; long-chain fatty acid omega-monooxygenase: 103670742.
- 11,12-EET => 11,12-DHET. 11,12-EET + H2O <=> 11,12-DHET (R07109, EC 3.3.2.10). Catalysed by soluble epoxide hydrolase / lipid-phosphate phosphatase: EPHX2.
- Arachidonate => 8,9-EET. Arachidonate + Oxygen + NADPH + H+ <=> 8,9-EET + NADP+ + H2O (R07051, EC 1.14.14.1). Catalysed by cytochrome P450 family 2 subfamily B: 103677389, 103677390; cytochrome P450 family 2 subfamily C: 103659697, 103670756; cytochrome P450 family 2 subfamily J: 103663082.
- 8,9-EET => 8,9-DHET. 8,9-EET + H2O <=> 8,9-DHET (R07110, EC 3.3.2.10). Catalysed by soluble epoxide hydrolase / lipid-phosphate phosphatase: EPHX2.
- Arachidonate => 5,6-EET. Arachidonate + Oxygen + NADPH + H+ <=> 5,6-EET + NADP+ + H2O (R07052, EC 1.14.14.1). Catalysed by cytochrome P450 family 2 subfamily B: 103677389, 103677390; cytochrome P450 family 2 subfamily C: 103659697, 103670756; cytochrome P450 family 2 subfamily J: 103663082.
- 5,6-EET => 5,6-DHET. 5,6-EET + H2O <=> 5,6-DHET (R07111, EC 3.3.2.10). Catalysed by soluble epoxide hydrolase / lipid-phosphate phosphatase: EPHX2.
- Arachidonate => 8(S)-HPETE. Arachidonate + Oxygen <=> 8(S)-HPETE (R07053, EC 1.13.11.-). Catalysed by arachidonate 15-lipoxygenase (second type) / 8-lipoxygenase (S-type): ALOX15B.
- Arachidonate => 16(R)-HETE. Arachidonate + Oxygen + NADPH + H+ <=> 16(R)-HETE + NADP+ + H2O (R07054, EC 1.14.14.1). Catalysed by cytochrome P450 family 2 subfamily C: 103659697, 103670756.
